Organism: Glycine max
Source: PlantRegMap
Method: promoter motif matches that lie in conserved elements or pass the FunTFBS conservation filter

Targets with a functional binding site (FunTFBS) (24):
Glyma.01G097700, Glyma.03G060000, Glyma.04G185500, Glyma.05G183500, Glyma.05G242600, Glyma.08G273300, Glyma.09G079400, Glyma.09G083700, Glyma.09G132100, Glyma.09G254400, Glyma.10G153600, Glyma.10G286700, Glyma.11G113100, Glyma.11G141400, Glyma.13G047700, Glyma.14G083000, Glyma.16G131100, Glyma.16G179000, Glyma.17G047100, Glyma.18G056600, Glyma.18G200100, Glyma.18G238600, Glyma.18G276800, Glyma.U010200

Targets with a motif in a conserved element (234):
Glyma.09G039600, Glyma.10G010700, Glyma.18G139800, Glyma.02G057800, Glyma.17G256300, Glyma.05G230400, Glyma.12G147300, Glyma.08G220500, Glyma.20G056100, Glyma.10G219600, Glyma.03G189200, Glyma.11G026100, Glyma.06G290000, Glyma.04G191500, Glyma.13G367700, Glyma.05G134800, Glyma.14G094300, Glyma.04G024800, Glyma.01G158800, Glyma.06G047800, Glyma.03G259000, Glyma.18G090900, Glyma.18G020900, Glyma.16G053800, Glyma.02G061600,
Glyma.12G179300, Glyma.02G241100, Glyma.19G158900, Glyma.07G140900, Glyma.04G041800, Glyma.01G175700, Glyma.18G218700, Glyma.10G084100, Glyma.10G218800, Glyma.08G211700, Glyma.11G139700, Glyma.07G052800, Glyma.07G211600, Glyma.20G170900, Glyma.04G083300, Glyma.11G109800, Glyma.20G055600, Glyma.19G173400, Glyma.13G062000, Glyma.19G156700, Glyma.08G037900, Glyma.18G012000, Glyma.12G179100, Glyma.07G231700, Glyma.20G026100,
Glyma.05G248300, Glyma.04G203300, Glyma.12G064000, Glyma.17G100100, Glyma.10G216400, Glyma.20G188700, Glyma.16G026300, Glyma.16G134700, Glyma.11G141800, Glyma.08G356100, Glyma.16G085100, Glyma.20G121700, Glyma.05G106200, Glyma.17G171400, Glyma.02G133400, Glyma.09G006600, Glyma.06G144300, Glyma.17G126700, Glyma.13G148500, Glyma.15G005500, Glyma.08G273600, Glyma.06G196200, Glyma.04G052800, Glyma.11G068000, Glyma.09G223100,
Glyma.18G202300, Glyma.11G227300, Glyma.18G217600, Glyma.04G074500, Glyma.04G056400, Glyma.09G218600, Glyma.02G094400, Glyma.U017300, Glyma.10G072000, Glyma.20G054300, Glyma.04G031600, Glyma.04G158000, Glyma.16G134600, Glyma.17G134500, Glyma.15G019200, Glyma.03G156600, Glyma.14G088300, Glyma.07G111800, Glyma.07G107500, Glyma.17G174900, Glyma.13G314100, Glyma.10G243500, Glyma.15G104600, Glyma.11G053300, Glyma.12G151300,
Glyma.18G297100, Glyma.07G004900, Glyma.02G155900, Glyma.17G021800, Glyma.U033900, Glyma.01G153300, Glyma.02G103800, Glyma.16G134400, Glyma.02G264600, Glyma.03G035200, Glyma.19G247400, Glyma.01G133000, Glyma.07G163900, Glyma.20G179000, Glyma.15G071800, Glyma.15G106500, Glyma.04G166300, Glyma.20G175500, Glyma.18G005700, Glyma.17G146100, Glyma.07G148900, Glyma.10G011400, Glyma.08G056800, Glyma.01G173300, Glyma.04G098400,
Glyma.09G170200, Glyma.U017800, Glyma.01G091900, Glyma.12G133100, Glyma.06G045400, Glyma.13G241700, Glyma.18G040200, Glyma.05G193000, Glyma.03G072700, Glyma.13G247200, Glyma.02G010100, Glyma.20G156500, Glyma.13G130700, Glyma.20G173000, Glyma.12G135800, Glyma.07G034500, Glyma.08G132500, Glyma.10G178600, Glyma.08G139400, Glyma.19G007900, Glyma.05G123300, Glyma.03G082900, Glyma.08G095800, Glyma.15G093700, Glyma.13G132100,
Glyma.10G246500, Glyma.06G157500, Glyma.08G167900, Glyma.04G254500, Glyma.15G043200, Glyma.18G000500, Glyma.17G186000, Glyma.04G217200, Glyma.07G120600, Glyma.15G227300, Glyma.07G215200, Glyma.17G065900, Glyma.08G018400, Glyma.01G115100, Glyma.03G056300, Glyma.08G205500, Glyma.09G243300, Glyma.10G259700, Glyma.13G237900, Glyma.19G060100, Glyma.05G044200, Glyma.09G274300, Glyma.05G123600, Glyma.07G191000, Glyma.02G003700,
Glyma.14G093600, Glyma.09G235600, Glyma.08G236000, Glyma.15G021900, Glyma.01G148900, Glyma.11G030900, Glyma.07G004800, Glyma.10G014400, Glyma.07G236500, Glyma.11G062100, Glyma.16G170300, Glyma.17G153800, Glyma.08G321100, Glyma.11G166200, Glyma.02G298300, Glyma.06G107600, Glyma.09G191800, Glyma.15G268800, Glyma.08G215500, Glyma.13G311700, Glyma.09G190600, Glyma.16G083000, Glyma.07G190100, Glyma.11G073300, Glyma.07G233000,
Glyma.17G038000, Glyma.14G058300, Glyma.16G124300, Glyma.16G196200, Glyma.04G041900, Glyma.06G024900, Glyma.15G115800, Glyma.20G122900, Glyma.13G240100, Glyma.07G021300, Glyma.11G162400, Glyma.07G240000, Glyma.20G150700, Glyma.19G024500, Glyma.05G113400, Glyma.09G043500, Glyma.06G109000, Glyma.02G095800, Glyma.09G146300, Glyma.04G208200, Glyma.01G199600, Glyma.12G074200, Glyma.04G089000, Glyma.13G260000, Glyma.17G065500,
Glyma.13G321300, Glyma.02G010400, Glyma.05G031500, Glyma.13G206000, Glyma.02G133000, Glyma.02G013700, Glyma.03G226300, Glyma.07G156200, Glyma.18G251700

Regulon: Glyma.02G109800 targets
